Polypeptide chain elongation in Staphylococcus simiae CCM 7213 = CCUG 51256

Class: Protein biosynthesis. Proteins placed by automatic annotation (unreviewed entries).

Other members. Genes: efp (SS7213T_08117, G5JJG8)
